# Aldosterone synthesis and secretion - Mastomys coucha (southern multimammate mouse)
KEGG pathway mcoc04925
Organism: Mastomys coucha (southern multimammate mouse) (Eukaryotes > Animals > Mammals > Rodents)
Projected from a reference pathway through KEGG orthologs, so not all of it need apply to this organism.
Class: Organismal Systems > Endocrine system

Interactions and regulation (reference wiring, genes placed by orthology):
  Agt activates Agtr1/116082258 [AGTR1].
  Agtr1/116082258 [AGTR1] activates Gna11/116103624 [GNAQ].
  Gna11/116103624 [GNAQ] activates Plcb2 group (Plcb2, Plcb1, Plcb4, Plcb3).
  Plcb2 group activates D-myo-Inositol 1,4,5-trisphosphate and Diacylglycerol.
  Plcb2 group indirectly inhibits Kcnk3/Kcnk9.
  D-myo-Inositol 1,4,5-trisphosphate activates Itpr1/Itpr2/Itpr3.
  Diacylglycerol activates Prkca group (Prkca, Prkcb, Prkcg, Prkce).
  Prkca group acts indirectly on Prkd1/Prkd3/Prkd2 (phosphorylation).
  Prkd1/Prkd3/Prkd2 activates the complex of Atf1 + Creb1 group (Creb1, Atf2, Atf4, Creb3l3, Creb3l1, Creb3l4, Creb3, Creb3l2, Creb5, Atf6b) by phosphorylation.
  Calcium cation activates Calml4 group (Calml4, Calm1, Calm2, Calm3, 116069997 [CALM], 116081777 [CALM], 116082411 [CALM], 116102663 [CALM]).
  Calml4 group activates Camk1g group (Camk1g, Camk1d, Camk1, Camk2b, Camk2g, Camk2a, Camk2d, Camk4).
  Camk1g group activates the complex of Atf1 + Creb1 group by phosphorylation.
  Nr4a2 induces expression of Star.
  Nr4a1 induces expression of Star.
  Creb1 group induces expression of Star.
  Pomc is linked to Mc2r (relation type not given).
  Mc2r activates 116091495 [GNAS]/116091496 [GNAS].
  116091495 [GNAS]/116091496 [GNAS] activates Adcy1 group (Adcy1, Adcy2, Adcy3, Adcy4, Adcy5, Adcy6, Adcy7, Adcy8, Adcy9).
  Adcy1 group activates 3',5'-Cyclic AMP.
  3',5'-Cyclic AMP activates Prkaca/Prkacb.
  Prkaca/Prkacb activates the complex of Atf1 + Creb1 group by phosphorylation.
  Nppa activates Npr1.
  Npr1 activates 3',5'-Cyclic GMP.
  3',5'-Cyclic GMP activates Pde2a.

Genes:
  116093252: 3 beta-hydroxysteroid dehydrogenase/Delta 5-->4-isomerase type 4-like [K00070; EC 1.1.1.145, 5.3.3.1]
  116094199: 3 beta-hydroxysteroid dehydrogenase/Delta 5-->4-isomerase type 1-like [K00070; EC 1.1.1.145, 5.3.3.1]
  116094200: 3 beta-hydroxysteroid dehydrogenase/Delta 5-->4-isomerase type 4-like isoform X1 [K00070; EC 1.1.1.145, 5.3.3.1]
  116094201: 3 beta-hydroxysteroid dehydrogenase/Delta 5-->4-isomerase type 1 [K00070; EC 1.1.1.145, 5.3.3.1]
  116073505: cholesterol side-chain cleavage enzyme, mitochondrial [K00498; EC 1.14.15.6]
  116074685: steroid 21-hydroxylase isoform X1 [K00513; EC 1.14.14.16]
  Atp1a1 (116093511): sodium/potassium-transporting ATPase subunit alpha-1 [K01539; EC 7.2.2.13]
  Atp1a3 (116101831): sodium/potassium-transporting ATPase subunit alpha-3 isoform X1 [K01539; EC 7.2.2.13]
  Atp1a4 (116103673): sodium/potassium-transporting ATPase subunit alpha-4 isoform X1 [K01539; EC 7.2.2.13]
  116103692: sodium/potassium-transporting ATPase subunit alpha-2 [K01539; EC 7.2.2.13]
  Atp1b3 (116073688): sodium/potassium-transporting ATPase subunit beta-3 [K01540]
  Atp1b2 (116078308): sodium/potassium-transporting ATPase subunit beta-2 [K01540]
  Atp1b4 (116091278): protein ATP1B4 [K01540]
  Atp1b1 (116102747): sodium/potassium-transporting ATPase subunit beta-1 [K01540]
  116069997: calmodulin-like [K02183]
  Calml4 (116073523): calmodulin-like protein 4 isoform X1 [K02183]
  Calm1 (116079808): calmodulin-1 [K02183]
  Calm2 (116079993): calmodulin-2 [K02183]
  116081777: calmodulin-like protein 3 [K02183]
  116082411: calmodulin-4 [K02183]
  Calm3 (116101711): calmodulin-3 [K02183]
  116102663: calmodulin-like [K02183]
  Prkca (116076783): protein kinase C alpha type isoform X1 [K02677; EC 2.7.11.13]
  116082258: angiotensin II receptor type 1 [K04166]
  Agtr1 (116094994): type-1 angiotensin II receptor [K04166]
  Mc2r (116087705): melanocortin 2 receptor [K04200]
  Prkaca (116069698): cAMP-dependent protein kinase catalytic subunit alpha isoform X1 [K04345; EC 2.7.11.11]
  Prkacb (116093928): cAMP-dependent protein kinase catalytic subunit beta isoform X1 [K04345; EC 2.7.11.11]
  Atf4 (116076129): cyclic AMP-dependent transcription factor ATF-4 [K04374]
  Atf2 (116091666): cyclic AMP-dependent transcription factor ATF-2 [K04450]
  Nr4a1 (116080043): nuclear receptor subfamily 4 group A member 1 [K04465]
  Camk2b (116069264): calcium/calmodulin-dependent protein kinase type II subunit beta isoform X1 [K04515; EC 2.7.11.17]
  Camk2g (116084777): calcium/calmodulin-dependent protein kinase type II subunit gamma isoform X1 [K04515; EC 2.7.11.17]
  Camk2a (116087223): calcium/calmodulin-dependent protein kinase type II subunit alpha isoform X1 [K04515; EC 2.7.11.17]
  Camk2d (116093748): calcium/calmodulin-dependent protein kinase type II subunit delta isoform X1 [K04515; EC 2.7.11.17]
  116091495: guanine nucleotide-binding protein G(s) subunit alpha isoforms short isoform X1 [K04632]
  116091496: neuroendocrine secretory protein 55 [K04632]
  116103624: guanine nucleotide-binding protein G(q) subunit alpha [K04634]
  Gna11 (116075890): guanine nucleotide-binding protein subunit alpha-11 [K04635]
  Cacna1c (116099482): voltage-dependent L-type calcium channel subunit alpha-1C isoform X1 [K04850]
  Cacna1d (116084337): voltage-dependent L-type calcium channel subunit alpha-1D isoform X1 [K04851]
  Cacna1f (116102419): voltage-dependent L-type calcium channel subunit alpha-1F isoform X1 [K04853]
  Cacna1g (116079029): voltage-dependent T-type calcium channel subunit alpha-1G isoform X1 [K04854]
  Cacna1h (116076770): voltage-dependent T-type calcium channel subunit alpha-1H isoform X1 [K04855]
  Cacna1i (116076137): voltage-dependent T-type calcium channel subunit alpha-1I isoform X1 [K04856]
  Cacna1s (116069682): voltage-dependent L-type calcium channel subunit alpha-1S [K04857]
  Kcnk3 (116080101): potassium channel subfamily K member 3 [K04914]
  Kcnk9 (116073531): potassium channel subfamily K member 9 [K04919]
  Itpr1 (116099362): inositol 1,4,5-trisphosphate receptor type 1 isoform X1 [K04958]
  Itpr2 (116099798): inositol 1,4,5-trisphosphate receptor type 2 [K04959]
  Itpr3 (116075536): inositol 1,4,5-trisphosphate receptor type 3 isoform X1 [K04960]
  Kcnj5 (116073438): G protein-activated inward rectifier potassium channel 4 [K04999]
  Pomc (116079800): proopiomelanocortin [K05228]
  Atp2b1 (116075957): plasma membrane calcium-transporting ATPase 1 isoform X1 [K05850; EC 7.2.2.10]
  Atp2b3 (116085949): plasma membrane calcium-transporting ATPase 3 isoform X1 [K05850; EC 7.2.2.10]
  Atp2b4 (116099379): plasma membrane calcium-transporting ATPase 4 isoform X1 [K05850; EC 7.2.2.10]
  Atp2b2 (116099413): plasma membrane calcium-transporting ATPase 2 isoform X1 [K05850; EC 7.2.2.10]
  Plcb2 (116090695): 1-phosphatidylinositol 4,5-bisphosphate phosphodiesterase beta-2 isoform X1 [K05858; EC 3.1.4.11]
  Plcb1 (116090998): 1-phosphatidylinositol 4,5-bisphosphate phosphodiesterase beta-1 isoform X1 [K05858; EC 3.1.4.11]
  Plcb4 (116090999): 1-phosphatidylinositol 4,5-bisphosphate phosphodiesterase beta-4 isoform X1 [K05858; EC 3.1.4.11]
  Plcb3 (116103465): 1-phosphatidylinositol 4,5-bisphosphate phosphodiesterase beta-3 [K05858; EC 3.1.4.11]
  Camk4 (116086957): calcium/calmodulin-dependent protein kinase type IV isoform X1 [K05869; EC 2.7.11.17]
  Creb1 (116088513): cyclic AMP-responsive element-binding protein 1 isoform X1 [K05870]
  Prkd1 (116080624): serine/threonine-protein kinase D1 isoform X1 [K06070; EC 2.7.11.13]
  Prkd3 (116080861): serine/threonine-protein kinase D3 isoform X1 [K06070; EC 2.7.11.13]
  Prkd2 (116101690): serine/threonine-protein kinase D2 [K06070; EC 2.7.11.13]
  Lipe (116101848): hormone-sensitive lipase isoform X1 [K07188; EC 3.1.1.79]
  Adcy1 (116069116): adenylate cyclase type 1 [K08041; EC 4.6.1.1]
  Adcy2 (116083593): adenylate cyclase type 2 isoform X1 [K08042; EC 4.6.1.1]
  Adcy3 (116079663): adenylate cyclase type 3 isoform X1 [K08043; EC 4.6.1.1]
  Adcy4 (116084111): adenylate cyclase type 4 isoform X1 [K08044; EC 4.6.1.1]
  Adcy5 (116085856): adenylate cyclase type 5 [K08045; EC 4.6.1.1]
  Adcy6 (116079067): adenylate cyclase type 6 [K08046; EC 4.6.1.1]
  Adcy7 (116069817): adenylate cyclase type 7 isoform X1 [K08047; EC 4.6.1.1]
  Adcy8 (116082049): adenylate cyclase type 8 isoform X1 [K08048; EC 4.6.1.1]
  Adcy9 (116084214): adenylate cyclase type 9 isoform X1 [K08049; EC 4.6.1.1]
  Nr4a2 (116090185): nuclear receptor subfamily 4 group A member 2 isoform X1 [K08558]
  Camk1g (116069176): calcium/calmodulin-dependent protein kinase type 1G [K08794; EC 2.7.11.17]
  Camk1d (116081906): calcium/calmodulin-dependent protein kinase type 1D isoform X1 [K08794; EC 2.7.11.17]
  Camk1 (116099389): calcium/calmodulin-dependent protein kinase type 1 isoform X1 [K08794; EC 2.7.11.17]
  Creb5 (116098936): cyclic AMP-responsive element-binding protein 5 isoform X1 [K09047]
  Creb3l3 (116076210): cyclic AMP-responsive element-binding protein 3-like protein 3 [K09048]
  Creb3l1 (116090490): cyclic AMP-responsive element-binding protein 3-like protein 1 [K09048]
  Creb3l4 (116093212): cyclic AMP-responsive element-binding protein 3-like protein 4 isoform X1 [K09048]
  Creb3 (116095903): cyclic AMP-responsive element-binding protein 3 [K09048]
  Creb3l2 (116098735): cyclic AMP-responsive element-binding protein 3-like protein 2 isoform X1 [K09048]
  Atf6b (116075007): cyclic AMP-dependent transcription factor ATF-6 beta [K09049]
  Atf1 (116079774): cyclic AMP-dependent transcription factor ATF-1 [K09053]
  Agt (116070395): angiotensinogen [K09821]
  Npr1 (116093218): atrial natriuretic peptide receptor 1 isoform X1 [K12323; EC 4.6.1.2]
  Nppa (116095671): natriuretic peptides A [K12334]
  Ldlr (116072569): low-density lipoprotein receptor isoform X1 [K12473]
  Daglb (116068713): sn1-specific diacylglycerol lipase beta isoform X1 [K13806; EC 3.1.1.116]
  Dagla (116103550): sn1-specific diacylglycerol lipase alpha isoform X1 [K13806; EC 3.1.1.116]
  Scarb1 (116068448): scavenger receptor class B member 1 isoform X1 [K13885]
  Orai1 (116068382): calcium release-activated calcium channel protein 1 isoform X1 [K16056]
  Star (116069067): steroidogenic acute regulatory protein, mitochondrial [K16931]
  Prkce (116080908): protein kinase C epsilon type [K18050; EC 2.7.11.13]
  Pde2a (116102670): cGMP-dependent 3',5'-cyclic phosphodiesterase isoform X1 [K18283; EC 3.1.4.17]
  Prkcb (116102917): protein kinase C beta type isoform X1 [K19662; EC 2.7.11.13]
  Prkcg (116101512): protein kinase C gamma type isoform X1 [K19663; EC 2.7.11.13]
